MapMan bin: Lipid metabolism > fatty acid biosynthesis > plastidial fatty acid synthase (ptFAS) system
Species: Brassica oleracea
Database: MapMan bin assignment (PLAZA 5.0)
Identifier: 5.1.4
Parent bin: Lipid metabolism > fatty acid biosynthesis
Child terms with annotated genes: Lipid metabolism > fatty acid biosynthesis > plastidial fatty acid synthase (ptFAS) system > acyl carrier protein (ptACP) (8); Lipid metabolism > fatty acid biosynthesis > plastidial fatty acid synthase (ptFAS) system > ketoacyl-ACP synthase (ptKAS) activities (8); Lipid metabolism > fatty acid biosynthesis > plastidial fatty acid synthase (ptFAS) system > hydroxyacyl-ACP dehydratase (ptHD) (5); Lipid metabolism > fatty acid biosynthesis > plastidial fatty acid synthase (ptFAS) system > ketoacyl-ACP reductase (KAR) (3); Lipid metabolism > fatty acid biosynthesis > plastidial fatty acid synthase (ptFAS) system > enoyl-ACP reductase (ER) (2); Lipid metabolism > fatty acid biosynthesis > plastidial fatty acid synthase (ptFAS) system > elongation of exogenous fatty acid chains (2); Lipid metabolism > fatty acid biosynthesis > plastidial fatty acid synthase (ptFAS) system > termination of fatty acid chains (7)

Lipid metabolism > fatty acid biosynthesis > plastidial fatty acid synthase (ptFAS) system > acyl carrier protein (ptACP) (8):
BolC7t45885H, BolC1t05713H, BolC9t53486H, BolC8t48597H, BolC9t55367H, BolC3t16417H, BolC1t01977H, BolC6t39808H

Lipid metabolism > fatty acid biosynthesis > plastidial fatty acid synthase (ptFAS) system > ketoacyl-ACP synthase (ptKAS) activities (8):
BolC2t09255H, BolC2t10767H, BolC6t38418H, BolC6t39934H, BolC7t43500H, BolC9t54465H, BolC9t54852H, BolC9t55714H

Lipid metabolism > fatty acid biosynthesis > plastidial fatty acid synthase (ptFAS) system > hydroxyacyl-ACP dehydratase (ptHD) (5):
BolC8t51657H, BolC2t06394H, BolC3t13024H, BolC4t26719H, BolC4t26718H

Lipid metabolism > fatty acid biosynthesis > plastidial fatty acid synthase (ptFAS) system > ketoacyl-ACP reductase (KAR) (3):
- BolC3t19643H
- BolC7t42312H
- BolC5t31308H

Lipid metabolism > fatty acid biosynthesis > plastidial fatty acid synthase (ptFAS) system > enoyl-ACP reductase (ER) (2):
- BolC3t17842H
- BolC7t41367H

Lipid metabolism > fatty acid biosynthesis > plastidial fatty acid synthase (ptFAS) system > elongation of exogenous fatty acid chains (2):
BolC3t17589H, BolC4t25753H

Lipid metabolism > fatty acid biosynthesis > plastidial fatty acid synthase (ptFAS) system > termination of fatty acid chains (7):
- BolC4t25852H
- BolC8t48834H
- BolC7t41561H
- BolC5t29421H
- BolC8t52524H
- BolC6t36467H
- BolC3t17731H
